# Phenylalanine metabolism - Turneriella parva
KEGG pathway tpx00360
Organism: Turneriella parva (Prokaryotes > Bacteria > Spirochaetota > Turneriella)
Projected from a reference pathway through KEGG orthologs, so not all of it need apply to this organism.
Class: Metabolism > Amino acid metabolism

[Reactions]
(3S)-3-Hydroxyadipyl-CoA => 3-Oxoadipyl-CoA. (3S)-3-Hydroxyadipyl-CoA + NAD+ <=> 3-Oxoadipyl-CoA + NADH + H+ (R06941, EC 1.1.1.157). Catalysed by 3-hydroxybutyryl-CoA dehydrogenase: Turpa_0671.
Phenylpyruvate <=> L-Phenylalanine. L-Phenylalanine + 2-Oxoglutarate <=> Phenylpyruvate + L-Glutamate (R00694, EC 2.6.1.1, 2.6.1.9). Catalysed by aspartate aminotransferase: Turpa_0113; histidinol-phosphate aminotransferase: Turpa_3993.
2-Phenylacetamide => Phenylacetic acid. 2-Phenylacetamide + H2O <=> Phenylacetic acid + Ammonia (R02540, EC 3.5.1.4). Catalysed by amidase: Turpa_1987.
Phenethylamine <=> Phenylacetaldehyde. Phenethylamine + Oxygen + H2O <=> Phenylacetaldehyde + Ammonia + Hydrogen peroxide (R02613, EC 1.4.3.4). Catalysed by monoamine oxidase: Turpa_0858.
